LPS lipid A biosynthesis in Arenicella xantha

Class: Bacterial outer membrane biogenesis. Proteins placed by automatic annotation (unreviewed entries).

Member: UDP-N-acetylglucosamine diphosphorylase (EC 2.7.7.23); glucosamine-1-phosphate N-acetyltransferase (EC 2.3.1.157). Genes: glmU (DFR28_101992, A0A395JST4)
  N-acetyl-alpha-D-glucosamine 1-phosphate + UTP + H(+) = UDP-N-acetyl-alpha-D-glucosamine + diphosphate [RHEA:13509]
  alpha-D-glucosamine 1-phosphate + acetyl-CoA = N-acetyl-alpha-D-glucosamine 1-phosphate + CoA + H(+) [RHEA:13725]
Member: lipid-A-disaccharide synthase (EC 2.4.1.182). Genes: lpxB (DFR28_102354, A0A395JM54)
  a lipid X + a UDP-2-N,3-O-bis[(3R)-3-hydroxyacyl]-alpha-D-glucosamine = a lipid A disaccharide + UDP + H(+) [RHEA:67828]
